Organism: Halobacillus halophilus DSM 2266, genome GCF_000284515.1 (Bacilli); 3 of 24 orthologous groups of one pathway present.

- CysG, Uroporphyrinogen-III C-methyltransferase (COG0007; EC 2.1.1.107): HBHAL_RS08305 (WP_014642922.1, 258 aa)
  uroporphyrinogen III + 2 S-adenosyl-L-methionine = precorrin-2 + 2 S-adenosyl-L-homocysteine + H(+)
- PduO, Cob(II)alamin adenosyltransferase (COG2096; EC 2.5.1.17): HBHAL_RS05285 (WP_014642331.1, 185 aa)
  (1) 2 cob(II)alamin + reduced [electron-transfer flavoprotein] + 2 ATP = 2 adenosylcob(III)alamin + 2 triphosphate + oxidized [electron-transfer flavoprotein] + 3 H(+). (2) 2 cob(II)yrinate a,c diamide + reduced [electron-transfer flavoprotein] + 2 ATP = 2 adenosylcob(III)yrinate a,c-diamide + 2 triphosphate + oxidized [electron-transfer flavoprotein] + 3 H(+)
- SirB, Sirohydrochlorin ferrochelatase (COG2138; EC 4.99.1.3): HBHAL_RS08310 (WP_269448433.1, 264 aa)
  (1) Co-sirohydrochlorin + 2 H(+) = sirohydrochlorin + Co(2+). (2) Co-precorrin-2 + 3 H(+) = precorrin-2 + Co(2+)
Not found in this genome: CobF (COG2243), CobJ (COG1010), CobM (COG2875), CobK (COG2099), CobL (COG2241), CobL (COG2242), CobH (COG2082), CobB (COG1797), CobN (COG1429), CobT2 (COG4547), BtuR (COG2109), CobQ (COG1492), CbiB (COG1270), CobY (COG2266), CobU (COG2087), CobS (COG0368), CbiK (COG4822), CbiG (COG2073), CbiD (COG1903), CobT (COG2038), CbiZ (COG1865)

Pathway or system: Cobalamine/B12 biosynthesis.
